Protein biosynthesis > ribosome biogenesis > small ribosomal subunit (SSU) > SSU proteome > component RPS14
Brassica rapa, MapMan bin assignment (PLAZA 5.0)

Identifier: 17.1.3.1.15
Parent bin: Protein biosynthesis > ribosome biogenesis > small ribosomal subunit (SSU) > SSU proteome

Genes assigned to this bin (9):
- BraA01t04180Z
- BraA03t11246Z
- BraA03t12873Z
- BraA04t18262Z
- BraA05t19923Z
- BraA05t20616Z
- BraA05t22576Z
- BraA09t40028Z
- BraA10t45067Z
